Selenocysteinyl-tRNA(Sec) biosynthesis in Pandoraea terrae

Class: Aminoacyl-tRNA biosynthesis. Proteins placed by automatic annotation (unreviewed entries).

Sub-pathway: L-seryl-tRNA(Sec) from L-serine and tRNA(Sec)
Step 1 of 1: serine--tRNA ligase (EC 6.1.1.11). Genes: serS (PTE30175_00248, A0A5E4RM73)
  tRNA(Ser) + L-serine + ATP = L-seryl-tRNA(Ser) + AMP + diphosphate + H(+) [RHEA:12292]
  tRNA(Sec) + L-serine + ATP = L-seryl-tRNA(Sec) + AMP + diphosphate + H(+) [RHEA:42580]
